Organism: Manihot esculenta
Source: CassavaCyc enzyme list, placed on PMN pathways by enzyme name (computationally predicted pathway/genome database)

Steps:
1. 2 ATP + L-glutamine + hydrogen carbonate + H2O => L-glutamate + carbamoyl phosphate + 2 ADP + phosphate + 2 H+ (EC 6.3.5.5)
   enzyme: carbamoyl phosphate synthetase, encoded by Manes.13G086500, Manes.04G025400
2. L-aspartate + carbamoyl phosphate => H+ + N-carbamoyl-L-aspartate + phosphate (EC 2.1.3.2)
   enzyme: aspartate carbamoyltransferase, encoded by Manes.15G067500
3. H+ + N-carbamoyl-L-aspartate => (S)-dihydroorotate + H2O (EC 3.5.2.3)
   enzyme: dihydroorotase, encoded by Manes.02G045100
4. an electron-transfer quinone + (S)-dihydroorotate [in] => an electron-transfer quinol + orotate [in] (EC 1.3.5.2; location: inner membrane (sensu Gram-negative Bacteria))
   enzyme: dihydroorotate dehydrogenase, encoded by Manes.15G107800
5. 5-phospho-α-D-ribose 1-diphosphate + orotate => orotidine 5'-phosphate + diphosphate (EC 2.4.2.10)
   enzyme: orotate phosphoribosyltransferase, encoded by Manes.11G004200
6. orotidine 5'-phosphate + H+ => UMP + CO2 (EC 4.1.1.23)
   enzyme: orotidine-5'-phosphate decarboxylase, encoded by Manes.11G004200
7. ATP + UMP => ADP + UDP (EC 2.7.4.22, 2.7.4.14)
   enzyme: UMP kinase, encoded by Manes.05G059600, Manes.02G200000, Manes.12G152500, Manes.09G061000, Manes.14G034500, Manes.14G090800, Manes.07G092200
8. ATP + UDP => ADP + UTP (EC 2.7.4.6)
   no enzyme is linked to this step in the database
9. ATP + UTP + L-glutamine + H2O => 2 H+ + ADP + phosphate + CTP + L-glutamate (EC 6.3.4.2)
   enzyme: CTP synthetase, encoded by Manes.16G055100, Manes.16G061200, Manes.03G076400, Manes.01G225700, Manes.05G001700
10. UDP + a reduced thioredoxin => dUDP + an oxidized thioredoxin + H2O (EC 1.17.4.1)
   enzyme: ribonucleoside-diphosphate reductase, encoded by Manes.02G181900, Manes.12G146100, Manes.03G185700, Manes.17G103000
11. ATP + dUDP => ADP + dUTP (EC 2.7.4.6)
   no enzyme is linked to this step in the database
12. dUTP + H2O => H+ + dUMP + diphosphate (EC 3.6.1.23, 3.6.1.9)
   enzyme: dUTP diphosphatase, encoded by Manes.18G138908, Manes.05G161000, Manes.18G027901
13. a 5,10-methylenetetrahydrofolate + dUMP => dTMP + a 7,8-dihydrofolate (EC 2.1.1.45)
   enzyme: thymidylate synthase, encoded by Manes.11G084400, Manes.18G020100, Manes.04G073700
14. ATP + dTMP => ADP + dTDP (EC 2.7.4.12, 2.7.4.13, 2.7.4.9)
   enzyme: dTMP kinase, encoded by Manes.06G007550, Manes.03G209100, Manes.14G169300, Manes.14G170700
15. ATP + dTDP => ADP + dTTP (EC 2.7.4.6)
   no enzyme is linked to this step in the database
16. H2O + CTP => H+ + phosphate + CDP (EC 3.6.1.15)
   no enzyme is linked to this step in the database
17. CDP + a reduced thioredoxin => dCDP + an oxidized thioredoxin + H2O (EC 1.17.4.1)
   enzyme: ribonucleoside-diphosphate reductase, encoded by Manes.02G181900, Manes.12G146100, Manes.03G185700, Manes.17G103000
18. ATP + dCDP => ADP + dCTP (EC 2.7.4.6)
   no enzyme is linked to this step in the database

Genes (32): Manes.13G086500, Manes.04G025400, Manes.15G067500, Manes.02G045100, Manes.15G107800, Manes.11G004200, Manes.05G059600, Manes.02G200000, Manes.12G152500, Manes.09G061000, Manes.14G034500, Manes.14G090800, Manes.07G092200, Manes.16G055100, Manes.16G061200, Manes.03G076400, Manes.01G225700, Manes.05G001700, Manes.02G181900, Manes.12G146100, Manes.03G185700, Manes.17G103000, Manes.18G138908, Manes.05G161000, Manes.18G027901, Manes.11G084400, Manes.18G020100, Manes.04G073700, Manes.06G007550, Manes.03G209100, Manes.14G169300, Manes.14G170700

The pathway described above is: superpathway of pyrimidine deoxyribonucleotides de novo biosynthesis

Identifier: PWY-7211
Pathway class: Pyrimidine Deoxyribonucleotide De Novo Biosynthesis
Sub-pathways: UTP and CTP de novo biosynthesis; UMP biosynthesis I; superpathway of pyrimidine ribonucleotides de novo biosynthesis; pyrimidine deoxyribonucleotides de novo biosynthesis I
Linked pathways: L-glutamine -> L-glutamine biosynthesis I; L-aspartate -> L-aspartate biosynthesis

Summary (from the reference record of this pathway):
General Background Pyrimidine and purine nucleoside triphosphates are the activated precursors of DNA and RNA. The pyrimidine deoxyribonucleoside triphosphate dCTP and dTTP are incorporated into DNA while the ribonucleoside triphosphates CTP and UTP are incorporated into RNA. In addition, their diphosphates form activated derivatives of other molecules, such as UDP-α-D-glucose, CMP-3-deoxy-β-D-manno-octulosonate and dTDP-α-D-fucopyranose, for use in biosynthesis of polysaccharides, glycoproteins and phospholipids [PMID 9576794, 12369616, 16024685, 16669783]. In addition to de novo biosynthesis, salvage pathways reutilize exogenous free bases and nucleosides and some of the resulting pyrimidine nucleotides can enter the de novo biosynthesis pathways (see pyrimidine ribonucleosides salvage I, pyrimidine nucleobases salvage I and pyrimidine deoxyribonucleosides salvage). The de novo biosynthetic pathways consume relatively large amounts of high energy phosphate and reducing power, and thus organisms prefer to use salvage pathways when possible. However, the de novo biosynthetic pathways are necessary when exogenous precursors are limiting. In order to conserve resources, the de novo pathways are regulated both by allosteric enzymes and at the gene expression level. These essential, evolutionarily conserved biosynthetic and salvage pathways are found in both prokaryotes and eukaryotes. The pyrimidine nucleotide de novo biosynthetic pathway derives in part from the central metabolic precursors oxaloacetate and D-ribose 5-phosphate. L-aspartate, a precursor of pyrimidine ribonucleotides, is derived from oxaloacetate, which is generated in the TCA cycle. About This Pathway This superpathway illustrates the universal do novo biosynthetic route for producing pyrimidine ribonucleotides (CDP and UDP), and the most common route in which these ribonucleotides are converted to the deoxyribonucleotides, including the DNA-specific thymine deoxyribonucleoside triphosphate dTTP. This pathway is universal, and is found in archaea, bacteria, fungi, plants and animals. Deoxyribonucleotides are synthesized by reduction of ribonucleotides at the C2' position, which in this pathway is catalyzed by the rate-limiting enzyme EC 1.17.4.1, ribonucleoside-diphosphate reductase. Since this enzyme, which plays a central role in DNA replication and repair, can only perform the reduction of nucleoside-diphosphates, the conversion of the product of de novo biosynthesis, UMP, to a deoxyuridine form requires phosphorylation to UDP followed by reduction to dUDP. Likewise, reduction of the first cytidine-nucleotide that is formed de novo, CTP, to a deoxycytidine form requires dephosphorylation to CDP followed by reduction to dCDP. Formation of the DNA-specific end product dTTP requires reductive methylation of dUMP to dTMP by 5,10-methylenetetrahydropteroyl mono-L-glutamate catalyzed by thymidylate synthase (EC 2.1.1.45). The enzyme only accepts the mono-phosphorylated form dUMP. Thus, the first deoxyuridine nucleotide that is formed, dUDP, needs to be converted to the monophosphate form. This is done in two steps - phosphorylation to dUTP, followed by the removal of a diphosphate group, resulting in dUMP. Once dTMP is formed, two phosphorylations follow to form dTTP. The first step is catalyzed by the highly specific thymidylate kinase, while the second step is catalyzed by the broad substrate range enzyme nucleoside diphosphate kinase. In organisms that contain the enzyme dCTP deaminase (EC 3.5.4.13"), a second route forms dUMP from dCDP. dCDP is phosphorylated to dCTP, followed by deamination to dUTP and hydrolysis to dUMP (see pyrimidine deoxyribonucleotides de novo biosynthesis II).
